EMBL GEMs Chryseobacterium polytrichastri DSM 26899: Tyrosine metabolism
Organism: Chryseobacterium polytrichastri DSM 26899
7 reactions and 4 genes.
The model file names no subsystems; reactions are grouped by the subsystem or pathway that their identifiers have in BiGG, VMH, KEGG or MetaCyc, so a group may be only a fragment of its pathway.

reaction | equation | compartment | EC | gene rule | PMID
34HPPOR: 4 Hydroxyphenylpyruvateoxygen oxidoreductase | 3-(4-Hydroxyphenyl)pyruvate + O2 => CO2 + Homogentisate | cytosol | 1.13.11.27 | WP_073291040.1 | -
HGNTOR: Homogentisateoxygen 1 2 oxidoreductase  decyclizing | O2 + Homogentisate => H+ + 4 Maleylacetoacetate | cytosol | 1.13.11.5 | WP_054511227.1 | -
MACACI: Maleylacetoacetate isomerase | 4 Maleylacetoacetate => 4 Fumarylacetoacetate | cytosol | 5.2.1.2 | - | -
FUMAC: Fumarylacetoacetase | H2O + 4 Fumarylacetoacetate => Acetoacetate + Fumarate + H+ | cytosol | 3.7.1.2 | WP_073291044.1 | -
4C2HM6SADH: 4 carboxy 2 hydroxymuconate 6 semialdehyde dehydrogenase | H2O + NAD+ + 2-Hydroxy-5-carboxymethylmuconate-Semialdehyde => 2 H+ + NADH + 5-Carboxymethyl-2-hydroxymuconate | cytosol | 1.2.1.60 | - | -
HHDDI: 2-hydroxyhepta-2,4-diene-1,7-dioate isomerase | 2-Hydroxyhepta-2-4-dienedioate <=> 2-Oxohept-3-ene-1,7-dioate | cytosol | - | WP_073291714.1 | -
OHEDH: 2-oxo-hept-3-ene-1,7-dioate hydratase | H2O + 2-Oxohept-3-ene-1,7-dioate => 2,4-Dihydroxyhept-2-enedioate | cytosol | 4.2.1.- | - | -

Genes: WP_073291040.1, WP_073291044.1, WP_054511227.1, WP_073291714.1